5-phospho-alpha-D-ribose 1-diphosphate biosynthesis in Geodermatophilus normandii

Class: Metabolic intermediate biosynthesis. Proteins placed by automatic annotation (unreviewed entries).

Sub-pathway: 5-phospho-alpha-D-ribose 1-diphosphate from D-ribose 5-phosphate (route I)
Step 1 of 1: ribose-phosphate diphosphokinase (EC 2.7.6.1). Genes: prs (JD79_00540, A0A317QEV2)
  D-ribose 5-phosphate + ATP = 5-phospho-alpha-D-ribose 1-diphosphate + AMP + H(+) [RHEA:15609]
